A KEGG organism pathway
Organism: Allobosea vestrisii (Prokaryotes > Bacteria > Alphaproteobacteria > Allobosea)
The steps and any description are KEGG's general ones. This genome's genes are matched to them by orthology.

Interactions and regulation (reference wiring, genes placed by orthology):
  Key: -> activation, -| inhibition, => induced expression, =| repressed expression, --- binding, -+- dissociation, ..> indirect effect, -/- lost interaction, ... state change.
  QO058_25440 [pleC] -> QO058_03050 [pleD] (phosphorylation)
  QO058_25440 [pleC] -| QO058_03055 [divK] (dephosphorylation)
  QO058_25440 [pleC] --- QO058_23520 [divJ]
  QO058_03055 [divK] -| QO058_04825 [cckA]
  QO058_04825 [cckA] -> QO058_07100 [chpT] (phosphorylation)
  QO058_07100 [chpT] -> QO058_07130 [ctrA] (phosphorylation)
  QO058_07100 [chpT] -| QO058_13095 [cpdR] (phosphorylation)
  QO058_07130 [ctrA] => QO058_03055 [divK]; QO058_05850 [ftsQ]; ftsZ; ftsA; QO058_05885 [ftsW]; murG; QO058_23080 [ccrM]; QO058_16605 [flp]/QO058_22820 [flp]; QO058_03050 [pleD]
  QO058_23520 [divJ] -> QO058_03055 [divK]; QO058_03050 [pleD] (phosphorylation)
  dnaA => QO058_00365 [dnaB]
  lon -| QO058_23080 [ccrM]
  the complex of QO058_04560 [clpP]/QO058_29135 [clpP] + clpX -| QO058_07130 [ctrA]
  the complex of QO058_04560 [clpP]/QO058_29135 [clpP] + clpX -| QO058_13095 [cpdR]

Genes:
  lon (QO058_29145): endopeptidase La [K01338; EC 3.4.21.53]
  QO058_04560: ATP-dependent Clp protease proteolytic subunit [K01358; EC 3.4.21.92]
  QO058_29135: ATP-dependent Clp protease proteolytic subunit [K01358; EC 3.4.21.92]
  dnaA (QO058_16525): chromosomal replication initiator protein DnaA [K02313]
  QO058_00365: replicative DNA helicase [K02314; EC 5.6.2.3]
  QO058_03050: PleD family two-component system response regulator [K02488; EC 2.7.7.65]
  murG (QO058_05880): undecaprenyldiphospho-muramoylpentapeptide beta-N-acetylglucosaminyltransferase [K02563; EC 2.4.1.227]
  QO058_16605: Flp family type IVb pilin [K02651]
  QO058_22820: Flp family type IVb pilin [K02651]
  ftsZ (QO058_05840): cell division protein FtsZ [K03531]
  clpX (QO058_29140): ATP-dependent Clp protease ATP-binding subunit ClpX [K03544]
  QO058_05885: putative peptidoglycan glycosyltransferase FtsW [K03588; EC 2.4.99.28]
  QO058_05850: cell division protein FtsQ/DivIB [K03589]
  ftsA (QO058_05845): cell division protein FtsA [K03590]
  QO058_25440: ATP-binding protein [K07716; EC 2.7.13.3]
  QO058_23520: PAS domain-containing sensor histidine kinase [K11357; EC 2.7.13.3]
  QO058_03055: response regulator [K11443]
  QO058_23080: site-specific DNA-methyltransferase [K13581; EC 2.1.1.72]
  QO058_07130: response regulator transcription factor [K13584]
  QO058_04825: response regulator [K13587; EC 2.7.13.3]
  QO058_07100: histidine phosphotransferase family protein [K13588]
  QO058_13095: response regulator [K13589]

Name of this pathway: Cell cycle - Caulobacter - Allobosea vestrisii
KEGG pathway bves04112
Class: Cellular Processes > Cell growth and death
